A KEGG organism pathway
Organism: Virgibacillus natechei (Prokaryotes > Bacteria > Bacilli > Virgibacillus)
The steps and any description are KEGG's general ones. This genome's genes are matched to them by orthology.
Only part of this genome's gene assignments is listed here.

## Reaction sequence 1 (genes listed for only part of it)
1. Malonyl-[acyl-carrier protein] => Malonyl-[acp] methyl ester. Reaction R09543.
2. Malonyl-[acp] methyl ester => 3-Ketoglutaryl-[acp] methyl ester. Malonyl-[acp] methyl ester + Malonyl-[acyl-carrier protein] <=> 3-Ketoglutaryl-[acp] methyl ester + CO2 + Acyl-carrier protein (R10115, EC 2.3.1.179). Catalysed by 3-oxoacyl-[acyl-carrier-protein] synthase II: fabF (OLD84_07315).
3. 3-Ketoglutaryl-[acp] methyl ester => 3-Hydroxyglutaryl-[acp] methyl ester. 3-Ketoglutaryl-[acp] methyl ester + NADPH + H+ <=> 3-Hydroxyglutaryl-[acp] methyl ester + NADP+ (R10116, EC 1.1.1.100). Catalysed by 3-oxoacyl-[acyl-carrier protein] reductase: fabG (OLD84_14325).
4. 3-Hydroxyglutaryl-[acp] methyl ester => Enoylglutaryl-[acp] methyl ester. 3-Hydroxyglutaryl-[acp] methyl ester <=> Enoylglutaryl-[acp] methyl ester + H2O (R10117, EC 4.2.1.59). Catalysed by 3-hydroxyacyl-[acyl-carrier-protein] dehydratase: fabZ (OLD84_16970).
5. Enoylglutaryl-[acp] methyl ester => Glutaryl-[acp] methyl ester. Enoylglutaryl-[acp] methyl ester + NADPH + H+ <=> Glutaryl-[acp] methyl ester + NADP+ (R10118, EC 1.3.1.10). Catalysed by enoyl-[acyl-carrier protein] reductase I: fabI (OLD84_01900).
6. Glutaryl-[acp] methyl ester => 3-Ketopimeloyl-[acp] methyl ester. Glutaryl-[acp] methyl ester + Malonyl-[acyl-carrier protein] <=> 3-Ketopimeloyl-[acp] methyl ester + CO2 + Acyl-carrier protein (R10119, EC 2.3.1.179). Catalysed by 3-oxoacyl-[acyl-carrier-protein] synthase II: fabF.
7. 3-Ketopimeloyl-[acp] methyl ester => 3-Hydroxypimeloyl-[acp] methyl ester. 3-Ketopimeloyl-[acp] methyl ester + NADPH + H+ <=> 3-Hydroxypimeloyl-[acp] methyl ester + NADP+ (R10120, EC 1.1.1.100). Catalysed by 3-oxoacyl-[acyl-carrier protein] reductase: fabG.
8. 3-Hydroxypimeloyl-[acp] methyl ester => Enoylpimeloyl-[acp] methyl ester. 3-Hydroxypimeloyl-[acp] methyl ester <=> Enoylpimeloyl-[acp] methyl ester + H2O (R10121, EC 4.2.1.59). Catalysed by 3-hydroxyacyl-[acyl-carrier-protein] dehydratase: fabZ.
9. Enoylpimeloyl-[acp] methyl ester => Pimeloyl-[acyl-carrier protein] methyl ester. Enoylpimeloyl-[acp] methyl ester + NADPH + H+ <=> Pimeloyl-[acyl-carrier protein] methyl ester + NADP+ (R10122, EC 1.3.1.10). Catalysed by enoyl-[acyl-carrier protein] reductase I: fabI.
10. Pimeloyl-[acyl-carrier protein] methyl ester => Pimeloyl-[acyl-carrier protein]. Reaction R09725.

This pathway is Biotin metabolism - Virgibacillus natechei.
KEGG pathway vnt00780
Class: Metabolism > Metabolism of cofactors and vitamins
